Propanoate degradation in Photobacterium gaetbulicola Gung47

Class: Organic acid metabolism. Proteins placed by automatic annotation (unreviewed entries).

Member: aconitate hydratase (EC 4.2.1.3); 2-methylisocitrate dehydratase (EC 4.2.1.99). Genes: H744_2c0725 (A0A0C5W7F0)
  citrate = D-threo-isocitrate [RHEA:10336]
  (2S,3R)-3-hydroxybutane-1,2,3-tricarboxylate = 2-methyl-cis-aconitate + H2O [RHEA:17941]
Member: methylisocitrate lyase (EC 4.1.3.30). Genes: prpB (H744_1c1148, A0A0C5WGB0)
  (2S,3R)-3-hydroxybutane-1,2,3-tricarboxylate = pyruvate + succinate [RHEA:16809]
